(R)-pantothenate biosynthesis in Draconibacterium sediminis

Class: Cofactor biosynthesis. Proteins placed by automatic annotation (unreviewed entries).

Sub-pathway: (R)-pantoate from 3-methyl-2-oxobutanoate
Step 1 of 2: 3-methyl-2-oxobutanoate hydroxymethyltransferase (EC 2.1.2.11). Genes: panB (LH29_05865, A0A0D8JDF3)
  (6R)-5,10-methylene-5,6,7,8-tetrahydrofolate + 3-methyl-2-oxobutanoate + H2O = 2-dehydropantoate + (6S)-5,6,7,8-tetrahydrofolate [RHEA:11824]

Sub-pathway: beta-alanine from L-aspartate
Step 1 of 1: aspartate 1-decarboxylase (EC 4.1.1.11). Genes: panD (LH29_16045, A0A0D8J7R1)
  L-aspartate + H(+) = beta-alanine + CO2 [RHEA:19497]

Sub-pathway: (R)-pantothenate from (R)-pantoate and beta-alanine
Step 1 of 1: pantoate--beta-alanine ligase (AMP-forming) (EC 6.3.2.1). Genes: panC (LH29_16050, A0A0D8JAV2)
  (R)-pantoate + beta-alanine + ATP = (R)-pantothenate + AMP + diphosphate + H(+) [RHEA:10912]
